Vesicle trafficking > endocytic trafficking > clathrin-independent machinery > adapter protein (Flotillin)
Fragaria vesca, MapMan bin assignment (PLAZA 5.0)

Identifier: 22.4.5.1
Parent bin: Vesicle trafficking > endocytic trafficking > clathrin-independent machinery

Genes assigned to this bin (3):
- FvH4_2g28360
- FvH4_2g28361
- FvH4_6g10190
